Organism: Setaria italica
Source: MapMan bin assignment (PLAZA 5.0)

Genes assigned to this bin (3):
- Seita.2G303600
- Seita.2G148800
- Seita.5G402200

MapMan bin: Cytoskeleton organisation > microfilament network > myosin microfilament-based motor protein activities > myosin adaptor protein (MadB)
Identifier: 20.2.4.5
Parent bin: Cytoskeleton organisation > microfilament network > myosin microfilament-based motor protein activities
